IMP biosynthesis via de novo pathway in Aquabacterium olei

Class: Purine metabolism. Proteins placed by automatic annotation (unreviewed entries).

Sub-pathway: IMP from 5-formamido-1-(5-phospho-D-ribosyl)imidazole-4-carboxamide
Step 1 of 1: IMP cyclohydrolase (EC 3.5.4.10); phosphoribosylaminoimidazolecarboxamide formyltransferase (EC 2.1.2.3). Genes: purH (DEH84_01870, A0A2U8FN69)
  IMP + H2O = 5-formamido-1-(5-phospho-D-ribosyl)imidazole-4-carboxamide [RHEA:18445]
  (6R)-10-formyltetrahydrofolate + 5-amino-1-(5-phospho-beta-D-ribosyl)imidazole-4-carboxamide = 5-formamido-1-(5-phospho-D-ribosyl)imidazole-4-carboxamide + (6S)-5,6,7,8-tetrahydrofolate [RHEA:22192]

Sub-pathway: N(1)-(5-phospho-D-ribosyl)glycinamide from 5-phospho-alpha-D-ribose 1-diphosphate
Step 1 of 2: amidophosphoribosyltransferase (EC 2.4.2.14). Genes: purF (DEH84_12170, A0A2U8FT73)
  5-phospho-beta-D-ribosylamine + L-glutamate + diphosphate = 5-phospho-alpha-D-ribose 1-diphosphate + L-glutamine + H2O [RHEA:14905]
Step 2 of 2: phosphoribosylamine--glycine ligase (EC 6.3.4.13). Genes: purD (DEH84_04985, A0A2U8FPS6)
  5-phospho-beta-D-ribosylamine + glycine + ATP = N(1)-(5-phospho-beta-D-ribosyl)glycinamide + ADP + phosphate + H(+) [RHEA:17453]

Sub-pathway: N(2)-formyl-N(1)-(5-phospho-D-ribosyl)glycinamide from N(1)-(5-phospho-D-ribosyl)glycinamide (10-formyl THF route)
Step 1 of 1: phosphoribosylglycinamide formyltransferase 1 (EC 2.1.2.2). Genes: purN (DEH84_04065, A0A2U8FNU0)
  N(1)-(5-phospho-beta-D-ribosyl)glycinamide + (6R)-10-formyltetrahydrofolate = N(2)-formyl-N(1)-(5-phospho-beta-D-ribosyl)glycinamide + (6S)-5,6,7,8-tetrahydrofolate + H(+) [RHEA:15053]

Sub-pathway: N(2)-formyl-N(1)-(5-phospho-D-ribosyl)glycinamide from N(1)-(5-phospho-D-ribosyl)glycinamide (formate route)
Step 1 of 1: phosphoribosylglycinamide formyltransferase 2 (EC 6.3.1.21). Genes: purT (DEH84_02070, A0A2U8FMT2)
  N(1)-(5-phospho-beta-D-ribosyl)glycinamide + formate + ATP = N(2)-formyl-N(1)-(5-phospho-beta-D-ribosyl)glycinamide + ADP + phosphate + H(+) [RHEA:24829]

Sub-pathway: 5-amino-1-(5-phospho-D-ribosyl)imidazole from N(2)-formyl-N(1)-(5-phospho-D-ribosyl)glycinamide
Step 1 of 2: phosphoribosylformylglycinamidine synthase (EC 6.3.5.3). Genes: purL (DEH84_08975, A0A2U8FRC1)
  N(2)-formyl-N(1)-(5-phospho-beta-D-ribosyl)glycinamide + L-glutamine + ATP + H2O = 2-formamido-N(1)-(5-O-phospho-beta-D-ribosyl)acetamidine + L-glutamate + ADP + phosphate + H(+) [RHEA:17129]
Step 2 of 2: phosphoribosylformylglycinamidine cyclo-ligase (EC 6.3.3.1). Genes: DEH84_13380 (A0A2U8FV70)
  2-formamido-N(1)-(5-O-phospho-beta-D-ribosyl)acetamidine + ATP = 5-amino-1-(5-phospho-beta-D-ribosyl)imidazole + ADP + phosphate + H(+) [RHEA:23032]

Sub-pathway: 5-amino-1-(5-phospho-D-ribosyl)imidazole-4-carboxylate from 5-amino-1-(5-phospho-D-ribosyl)imidazole (N5-CAIR route)
Step 1 of 2: 5-(carboxyamino)imidazole ribonucleotide synthase (EC 6.3.4.18). Genes: purK (DEH84_01495, A0A2U8FMV1)
  5-amino-1-(5-phospho-beta-D-ribosyl)imidazole + hydrogencarbonate + ATP = 5-carboxyamino-1-(5-phospho-D-ribosyl)imidazole + ADP + phosphate + 2 H(+) [RHEA:19317]
Step 2 of 2: 5-(carboxyamino)imidazole ribonucleotide mutase (EC 5.4.99.18). Genes: purE (DEH84_01490, A0A2U8FPK3)
  5-carboxyamino-1-(5-phospho-D-ribosyl)imidazole + H(+) = 5-amino-1-(5-phospho-D-ribosyl)imidazole-4-carboxylate [RHEA:13193]

Sub-pathway: 5-amino-1-(5-phospho-D-ribosyl)imidazole-4-carboxamide from 5-amino-1-(5-phospho-D-ribosyl)imidazole-4-carboxylate
Step 1 of 2: phosphoribosylaminoimidazolesuccinocarboxamide synthase (EC 6.3.2.6). Genes: purC (DEH84_01365, A0A2U8FMN9)
  5-amino-1-(5-phospho-D-ribosyl)imidazole-4-carboxylate + L-aspartate + ATP = (2S)-2-[5-amino-1-(5-phospho-beta-D-ribosyl)imidazole-4-carboxamido]succinate + ADP + phosphate + 2 H(+) [RHEA:22628]
Step 2 of 2: adenylosuccinate lyase (EC 4.3.2.2). Genes: DEH84_02305 (A0A2U8FN26)
  (2S)-2-[5-amino-1-(5-phospho-beta-D-ribosyl)imidazole-4-carboxamido]succinate = 5-amino-1-(5-phospho-beta-D-ribosyl)imidazole-4-carboxamide + fumarate [RHEA:23920]
  N(6)-(1,2-dicarboxyethyl)-AMP = fumarate + AMP [RHEA:16853]

Sub-pathway: formate from 10-formyl-5,6,7,8-tetrahydrofolate
Step 1 of 1: formyltetrahydrofolate deformylase (EC 3.5.1.10). Genes: purU (DEH84_15005, A0A2U8FU37), purU (DEH84_17425, A0A2U8FWU8)
  (6R)-10-formyltetrahydrofolate + H2O = (6S)-5,6,7,8-tetrahydrofolate + formate + H(+) [RHEA:19833]
